FAD biosynthesis in Treponema succinifaciens DSM 2489

Class: Cofactor biosynthesis. Proteins placed by automatic annotation (unreviewed entries).

Sub-pathway: FAD from FMN
Step 1 of 1: FAD synthase (EC 2.7.7.2). Genes: truB (Tresu_2089, F2NTH0)
  FMN + ATP + H(+) = FAD + diphosphate [RHEA:17237]
